Lipid metabolism > lipid degradation > phospholipase activities > phospholipase A2 activities > phospholipase A2 (sPLA2)
Capsicum annuum, MapMan bin assignment (PLAZA 5.0)

Identifier: 5.7.2.2.1
Parent bin: Lipid metabolism > lipid degradation > phospholipase activities > phospholipase A2 activities

Genes assigned to this bin (2):
- CAN.G52.3
- CAN.G35.2
